# Riboflavin metabolism - Aristolochia californica
KEGG pathway acak00740
Organism: Aristolochia californica (Eukaryotes > Plants > other Core angiosperms > Birthwort family)
Projected from a reference pathway through KEGG orthologs, so not all of it need apply to this organism.
Only part of this genome's gene assignments is listed here.
Class: Metabolism > Metabolism of cofactors and vitamins

[Reactions]
  GTP => 2,5-Diamino-6-(5-phospho-D-ribosylamino)pyrimidin-4(3H)-one. GTP + 4 H2O <=> Formate + 2,5-Diamino-6-(5-phospho-D-ribosylamino)pyrimidin-4(3H)-one + 2 Orthophosphate (R00425, EC 3.5.4.25). Catalysed by 3,4-dihydroxy 2-butanone 4-phosphate synthase / GTP cyclohydrolase II: 137940513.
  D-Ribulose 5-phosphate => L-3,4-Dihydroxybutan-2-one 4-phosphate. D-Ribulose 5-phosphate <=> L-3,4-Dihydroxybutan-2-one 4-phosphate + Formate (R07281, EC 4.1.99.12). Catalysed by 3,4-dihydroxy 2-butanone 4-phosphate synthase / GTP cyclohydrolase II: 137940513.
  6,7-Dimethyl-8-(D-ribityl)lumazine => Riboflavin. 2 6,7-Dimethyl-8-(D-ribityl)lumazine <=> Riboflavin + 5-Amino-6-(1-D-ribitylamino)uracil (R00066, EC 2.5.1.9). Catalysed by riboflavin synthase: 137962862.
  Riboflavin => FMN. ATP + Riboflavin <=> ADP + FMN (R00549, EC 2.7.1.26). Catalysed by riboflavin kinase / FMN hydrolase: 137958460.
  FMN => Riboflavin. FMN + H2O <=> Riboflavin + Orthophosphate (R00548, EC 3.1.3.102). Catalysed by riboflavin kinase / FMN hydrolase: 137958460.
  Prenol => Dimethylallyl phosphate. Prenol + ATP <=> Dimethylallyl phosphate + ADP (R12897, EC 2.7.1.-). Catalysed by hydroxyethylthiazole kinase: 137955848.

[Modules complete in this genome]
  Riboflavin biosynthesis, plants and bacteria, GTP => riboflavin/FMN/FAD (M00125)
